# Valine, leucine and isoleucine degradation - Piscinibacterium candidicorallinum
KEGG pathway pcaz00280
Organism: Piscinibacterium candidicorallinum (Prokaryotes > Bacteria > Betaproteobacteria > Piscinibacterium)
The steps and any description are KEGG's general ones. This genome's genes are matched to them by orthology.
Only part of this genome's gene assignments is listed here.
Class: Metabolism > Amino acid metabolism

Reactions:
* L-Leucine <=> 4-Methyl-2-oxopentanoate. L-Leucine + 2-Oxoglutarate <=> 4-Methyl-2-oxopentanoate + L-Glutamate (R01090, EC 2.6.1.42). Catalysed by branched-chain amino acid aminotransferase: ACMDW7_12045.
* Enzyme N6-(dihydrolipoyl)lysine => Enzyme N6-(lipoyl)lysine. Enzyme N6-(dihydrolipoyl)lysine + NAD+ <=> Enzyme N6-(lipoyl)lysine + NADH + H+ (R07618, EC 1.8.1.4). Catalysed by dihydrolipoyl dehydrogenase: lpdA (ACMDW7_07345), lpdA (ACMDW7_09900).
* (S)-2-Methylbutanoyl-CoA => 2-Methylbut-2-enoyl-CoA. (S)-2-Methylbutanoyl-CoA + Acceptor <=> 2-Methylbut-2-enoyl-CoA + Reduced acceptor (R03172, EC 1.3.8.1). Catalysed by butyryl-CoA dehydrogenase: ACMDW7_17055.
* 2-Methylpropanoyl-CoA => 2-Methylprop-2-enoyl-CoA. 2-Methylpropanoyl-CoA + Acceptor <=> 2-Methylprop-2-enoyl-CoA + Reduced acceptor (R02661, EC 1.3.8.1). Catalysed by butyryl-CoA dehydrogenase: ACMDW7_17055.
* Acetoacetate <=> Acetoacetyl-CoA. Succinyl-CoA + Acetoacetate <=> Succinate + Acetoacetyl-CoA (R00410, EC 2.8.3.5). Catalysed by 3-oxoacid CoA-transferase subunit A: ACMDW7_10615.
* L-Valine <=> 3-Methyl-2-oxobutanoic acid. L-Valine + 2-Oxoglutarate <=> 3-Methyl-2-oxobutanoic acid + L-Glutamate (R01214, EC 2.6.1.42). Catalysed by branched-chain amino acid aminotransferase: ACMDW7_12045.
* L-Isoleucine <=> (S)-3-Methyl-2-oxopentanoic acid. L-Isoleucine + 2-Oxoglutarate <=> (S)-3-Methyl-2-oxopentanoic acid + L-Glutamate (R02199, EC 2.6.1.42). Catalysed by branched-chain amino acid aminotransferase: ACMDW7_12045.
